L-proline biosynthesis in Sphingomonas melonis TY

Class: Amino-acid biosynthesis. Proteins placed by automatic annotation (unreviewed entries).

Sub-pathway: L-glutamate 5-semialdehyde from L-glutamate
Step 1 of 2: glutamate 5-kinase (EC 2.7.2.11). Genes: proB (AVM11_06535, A0A175Y4B3)
  L-glutamate + ATP = L-glutamyl 5-phosphate + ADP [RHEA:14877]
Step 2 of 2: glutamate-5-semialdehyde dehydrogenase (EC 1.2.1.41). Genes: proA (AVM11_04890, A0A175Y478)
  L-glutamate 5-semialdehyde + phosphate + NADP(+) = L-glutamyl 5-phosphate + NADPH + H(+) [RHEA:19541]

Sub-pathway: L-proline from L-glutamate 5-semialdehyde
Step 1 of 1: pyrroline-5-carboxylate reductase (EC 1.5.1.2). Genes: proC (AVM11_13590, A0A175Y6S7)
  L-proline + NADP(+) = (S)-1-pyrroline-5-carboxylate + NADPH + 2 H(+) [RHEA:14109]
  L-proline + NAD(+) = (S)-1-pyrroline-5-carboxylate + NADH + 2 H(+) [RHEA:14105]
